Organism: Thalassobaculum litoreum DSM 18839. Proteins placed by automatic annotation (unreviewed entries).

Sub-pathway: pyridoxal 5'-phosphate from pyridoxine 5'-phosphate
Step 1 of 1: pyridoxal 5'-phosphate synthase (EC 1.4.3.5). Genes: pdxH (SAMN05660686_02683, A0A8G2BIG1)
  pyridoxine 5'-phosphate + O2 = pyridoxal 5'-phosphate + H2O2 [RHEA:15149]
  pyridoxamine 5'-phosphate + O2 + H2O = pyridoxal 5'-phosphate + H2O2 + NH4(+) [RHEA:15817]

Pathway: pyridoxal 5'-phosphate salvage (cofactor metabolism) in Thalassobaculum litoreum DSM 18839.
